UDP-α-D-galacturonate biosynthesis II (from D-galacturonate)

Organism: Oryza rufipogon
Source: OrufipogonCyc enzyme list, placed on PMN pathways by enzyme name (computationally predicted pathway/genome database)

Reaction steps:
1. aldehydo-D-galacturonate <=> D-galactopyranuronate (RXN-14753; spontaneous)
2. D-galactopyranuronate + ATP => H+ + α-D-galacturonate 1-phosphate + ADP (EC 2.7.1.44; GALACTURONOKINASE-RXN)
   enzyme: D-galacturonokinase, encoded by ORUFI04G26350
3. H+ + α-D-galacturonate 1-phosphate + UTP => UDP-α-D-galacturonate + diphosphate (RXN-3)
   no enzyme is linked to this step in the database

Genes (1): ORUFI04G26350

Identifier: PWY-4
Synonyms: UDP-D-galacturonate biosynthesis (salvage pathway)
Pathway class: UDP-sugar Biosynthesis
Linked pathways: UDP-α-D-galacturonate -> homogalacturonan biosynthesis
Evidence in the reference record: experimental
References: PMID 14479162, 13752745, 14479161

Summary (from the reference record of this pathway):
General Information: Galacturonate (GalA) is a major sugar residue of plant pectic polysaccharides and a minor component of some plant arabinogalactan proteins (Darvill et al., 1980; Yates et al., 1996). GalA is also found in various cell-surface polysaccharides of different Gram negative bacteria (for review see [PMID 15563616]). The existence of GalA is not restricted to Gram-negative bacteria being present in the capsular polysaccharide of the Gram-positive human pathogen type-I Streptococcus pneumoniae, as well as in certain polysaccharides of the Cyanobacterium spp.. The synthesis of GalA-containing polymers requires UDP-α-D-galacturonate (UDP-GalA). The formation of UDP-D-GalA occurs via two routes: a) a salvage pathway leading to the formation of UDP-D-GalA from free galacturonate (this pathway), and b) a de novo synthesis route involving the epimerisation of UDP-D-glucuronate by a UDP-D-glucuronate 4-epimerase (UDP-α-D-galacturonate biosynthesis I (from UDP-D-glucuronate)). In plants, the primary role of the sugar salvage pathways is presumed to be in the recycling of sugars derived from the turnover of macromolecules such as polysaccharides, galactolipids and proteoglycans, which have sugar components. Key Notes on the Enzymes: The galacturonokinase and UDP-D-galacturonate pyrophosphorylase activities characterizing this pathway have been found in plants from extracts of Phaseolus aureus; unfortunately, further enzymatic characterization is not available at this time.
